MapMan bin: Protein modification > phosphorylation > TKL kinase superfamily > LRR-VIII kinase families > LRR-VIII-1 kinase
Species: Arabidopsis thaliana
Database: MapMan bin assignment (Mercator4 X4, Ensembl Plants 39)
Identifier: 18.8.1.8.1
Parent bin: Protein modification > phosphorylation > TKL kinase superfamily > LRR-VIII kinase families

Genes assigned to this bin (9):
- AT1G06840 (Leucine-rich repeat protein kinase family protein)
- AT1G79620 (Leucine-rich repeat protein kinase family protein)
- AT3G53590 (LRR receptor-like Serine/Threonine-kinase)
- AT5G01950 (Leucine-rich repeat protein kinase family protein)
- AT5G37450 (Leucine-rich repeat protein kinase family protein)
- AT5G49750 (Leucine-rich repeat (LRR) family protein)
- AT5G49760 (Leucine-rich repeat protein kinase family protein)
- AT5G49770 (Leucine-rich repeat protein kinase family protein)
- AT5G49780 (Leucine-rich repeat protein kinase family protein)
